Organism: Populus trichocarpa
Source: PlantRegMap
Method: promoter motif matches that lie in conserved elements or pass the FunTFBS conservation filter

Targets with a functional binding site (FunTFBS) (9):
Potri.001G263200, Potri.001G301900, Potri.002G029800, Potri.002G187800, Potri.005G242200, Potri.008G060900, Potri.010G194500, Potri.017G118100, Potri.T165900

Targets with a motif in a conserved element (63):
Potri.011G113600, Potri.019G028300, Potri.006G061800, Potri.001G170400, Potri.019G107500, Potri.010G081000, Potri.019G115600, Potri.006G214300, Potri.008G101400, Potri.019G106100, Potri.018G133900, Potri.007G099400, Potri.015G075300, Potri.010G083500, Potri.005G035900, Potri.007G104700, Potri.019G028200, Potri.010G031600, Potri.010G247800, Potri.010G036400, Potri.003G138600, Potri.008G163200, Potri.011G074800, Potri.001G239300, Potri.013G136900,
Potri.012G018200, Potri.011G154400, Potri.011G058200, Potri.009G004900, Potri.001G014800, Potri.008G193400, Potri.009G152600, Potri.010G214700, Potri.004G103900, Potri.006G129900, Potri.017G149000, Potri.006G239700, Potri.014G006200, Potri.013G137400, Potri.013G066600, Potri.009G148900, Potri.006G085000, Potri.001G205400, Potri.019G106500, Potri.018G129200, Potri.001G388000, Potri.013G137000, Potri.004G072000, Potri.002G112400, Potri.008G063400,
Potri.011G102100, Potri.015G022000, Potri.009G079300, Potri.003G115200, Potri.005G164600, Potri.012G113900, Potri.002G196800, Potri.009G152700, Potri.T006600, Potri.008G223900, Potri.010G099600, Potri.009G079200, Potri.002G113400

Regulon: Potri.016G128300 targets
